L-proline degradation into L-glutamate in Biostraticola tofi

Class: Amino-acid degradation. Proteins placed by automatic annotation (unreviewed entries).

Sub-pathway: L-glutamate from L-proline
Step 2 of 2: L-glutamate gamma-semialdehyde dehydrogenase (EC 1.2.1.88); proline dehydrogenase (EC 1.5.5.2). Genes: EDC52_101404 (A0A4R3Z7M8)
  L-glutamate 5-semialdehyde + NAD(+) + H2O = L-glutamate + NADH + 2 H(+) [RHEA:30235]
  L-proline + a quinone = (S)-1-pyrroline-5-carboxylate + a quinol + H(+) [RHEA:23784]
